Organism: Desulfovibrio legallii. Proteins placed by automatic annotation (unreviewed entries).

Other members. Genes: SAMN05192586_1292 (A0A1G7R5E5), EB812_10865 (A0A6H3FC67)

Pathway: protein glycosylation (protein modification) in Desulfovibrio legallii.
